Fatty acid biosynthesis in Alternaria burnsii

Class: Lipid metabolism. Proteins placed by automatic annotation (unreviewed entries).

Member: very-long-chain (3R)-3-hydroxyacyl-CoA dehydratase (EC 4.2.1.134). Genes: GT037_004561 (A0A8H7B985), GT037_011162 (A0A8H7E8R0)
  a very-long-chain (3R)-3-hydroxyacyl-CoA = a very-long-chain (2E)-enoyl-CoA + H2O [RHEA:45812]
Member: very-long-chain 3-oxoacyl-CoA reductase (EC 1.1.1.330). Genes: GT037_000986 (A0A8H7BCY6)
  a very-long-chain (3R)-3-hydroxyacyl-CoA + NADP(+) = a very-long-chain 3-oxoacyl-CoA + NADPH + H(+) [RHEA:48680]
